N(7)-methylguanine-tRNA biosynthesis in Thermus thermamylovorans

Class: tRNA modification. Proteins placed by automatic annotation (unreviewed entries).

Member: tRNA (guanine(46)-N(7))-methyltransferase (EC 2.1.1.33). Genes: trmB (ETP66_03215, A0A4Q9B5H2)
  guanosine(46) in tRNA + S-adenosyl-L-methionine = N(7)-methylguanosine(46) in tRNA + S-adenosyl-L-homocysteine [RHEA:42708]
